Organism: Candidatus Moranbacteria bacterium, genome GCA_016699385.1 (Other_Bacteria); 2 of 9 orthologous groups of one pathway present.

- UbiA, 4-hydroxybenzoate polyprenyltransferase (COG0382; EC 2.5.1.39): IPJ67_04680 (QQR77391.1, 545 aa)
  an all-trans-polyprenyl diphosphate + 4-hydroxybenzoate = a 4-hydroxy-3-(all-trans-polyprenyl)benzoate + diphosphate
- UbiG, 2-polyprenyl-6-hydroxyphenol methylase (COG2227; EC 2.1.1.222): IPJ67_02205 (QQR77934.1, 363 aa), IPJ67_02240 (QQR77941.1, 377 aa)
  a 3-(all-trans-polyprenyl)benzene-1,2-diol + S-adenosyl-L-methionine = a 2-methoxy-6-(all-trans-polyprenyl)phenol + S-adenosyl-L-homocysteine + H(+)
Not found in this genome: UbiC (COG3161), UbiD (COG0043), UbiX (COG0163), UbiH (COG0654), AarF (COG0661), COQ7 (COG2941), COQ4 (COG5031)

Pathway or system: Ubiquinone biosynthesis.
